Organism: Avicennia marina
Source: MapMan bin assignment (PLAZA 5.0)

Genes assigned to this bin (1):
- MSTRG.12369

MapMan bin: RNA processing > organelle machinery > pre-mRNA splicing > mitochondrial RNA splicing > group-II intron splicing > splicing factor (MISF74)
Identifier: 16.11.4.2.1.12
Parent bin: RNA processing > organelle machinery > pre-mRNA splicing > mitochondrial RNA splicing > group-II intron splicing
